Pathway: Ribosome - Vitreoscilla stercoraria
KEGG pathway vst03010
Organism: Vitreoscilla stercoraria (Prokaryotes > Bacteria > Betaproteobacteria > Vitreoscilla)
The steps and any description are KEGG's general ones. This genome's genes are matched to them by orthology.
Class: Genetic Information Processing > Translation

Genes:
* LVJ81_00265: 16S ribosomal RNA [K01977]
* LVJ81_02355: 16S ribosomal RNA [K01977]
* LVJ81_08520: 16S ribosomal RNA [K01977]
* LVJ81_10250: 16S ribosomal RNA [K01977]
* LVJ81_11405: 16S ribosomal RNA [K01977]
* LVJ81_12250: 16S ribosomal RNA [K01977]
* LVJ81_12850: 16S ribosomal RNA [K01977]
* LVJ81_00280: 23S ribosomal RNA [K01980]
* LVJ81_02370: 23S ribosomal RNA [K01980]
* LVJ81_08505: 23S ribosomal RNA [K01980]
* LVJ81_10235: 23S ribosomal RNA [K01980]
* LVJ81_11390: 23S ribosomal RNA [K01980]
* LVJ81_12235: 23S ribosomal RNA [K01980]
* LVJ81_12865: 23S ribosomal RNA [K01980]
* rrf (LVJ81_00285): 5S ribosomal RNA [K01985]
* rrf (LVJ81_02375): 5S ribosomal RNA [K01985]
* rrf (LVJ81_08500): 5S ribosomal RNA [K01985]
* rrf (LVJ81_10230): 5S ribosomal RNA [K01985]
* rrf (LVJ81_11385): 5S ribosomal RNA [K01985]
* rrf (LVJ81_12230): 5S ribosomal RNA [K01985]
* rrf (LVJ81_12870): 5S ribosomal RNA [K01985]
* rpsA (LVJ81_02015): 30S ribosomal protein S1 [K02945]
* rpsB (LVJ81_11060): 30S ribosomal protein S2 [K02967]
* rpsC (LVJ81_11600): 30S ribosomal protein S3 [K02982]
* rpsD (LVJ81_11505): 30S ribosomal protein S4 [K02986]
* rpsE (LVJ81_11545): 30S ribosomal protein S5 [K02988]
* rpsF (LVJ81_08415): 30S ribosomal protein S6 [K02990]
* rpsG (LVJ81_11650): 30S ribosomal protein S7 [K02992]
* rpsH (LVJ81_11560): 30S ribosomal protein S8 [K02994]
* rpsI (LVJ81_02730): 30S ribosomal protein S9 [K02996]
* rpsJ (LVJ81_11635): 30S ribosomal protein S10 [K02946]
* rpsK (LVJ81_11510): 30S ribosomal protein S11 [K02948]
* rpsL (LVJ81_11655): 30S ribosomal protein S12 [K02950]
* rpsM (LVJ81_11515): 30S ribosomal protein S13 [K02952]
* rpsN (LVJ81_11565): 30S ribosomal protein S14 [K02954]
* rpsO (LVJ81_05345): 30S ribosomal protein S15 [K02956]
* rpsP (LVJ81_02670): 30S ribosomal protein S16 [K02959]
* rpsQ (LVJ81_11585): 30S ribosomal protein S17 [K02961]
* rpsR (LVJ81_08405): 30S ribosomal protein S18 [K02963]
* rpsS (LVJ81_11610): 30S ribosomal protein S19 [K02965]
* rpsT (LVJ81_03840): 30S ribosomal protein S20 [K02968]
* rpsU (LVJ81_04725): 30S ribosomal protein S21 [K02970]
* rplA (LVJ81_11680): 50S ribosomal protein L1 [K02863]
* rplB (LVJ81_11615): 50S ribosomal protein L2 [K02886]
* rplC (LVJ81_11630): 50S ribosomal protein L3 [K02906]
* rplD (LVJ81_11625): 50S ribosomal protein L4 [K02926]
* rplE (LVJ81_11570): 50S ribosomal protein L5 [K02931]
* rplF (LVJ81_11555): 50S ribosomal protein L6 [K02933]
* rplI (LVJ81_08400): 50S ribosomal protein L9 [K02939]
* rplJ (LVJ81_11675): 50S ribosomal protein L10 [K02864]
* rplK (LVJ81_11685): 50S ribosomal protein L11 [K02867]
* rplL (LVJ81_11670): 50S ribosomal protein L7/L12 [K02935]
* rplM (LVJ81_02735): 50S ribosomal protein L13 [K02871]
* rplN (LVJ81_11580): 50S ribosomal protein L14 [K02874]
* rplO (LVJ81_11535): 50S ribosomal protein L15 [K02876]
* rplP (LVJ81_11595): 50S ribosomal protein L16 [K02878]
* rplQ (LVJ81_11495): 50S ribosomal protein L17 [K02879]
* rplR (LVJ81_11550): 50S ribosomal protein L18 [K02881]
* rplS (LVJ81_02655): 50S ribosomal protein L19 [K02884]
* rplT (LVJ81_09070): 50S ribosomal protein L20 [K02887]
* rplU (LVJ81_10210): 50S ribosomal protein L21 [K02888]
* rplV (LVJ81_11605): 50S ribosomal protein L22 [K02890]
* rplW (LVJ81_11620): 50S ribosomal protein L23 [K02892]
* rplX (LVJ81_11575): 50S ribosomal protein L24 [K02895]
* LVJ81_01220: 50S ribosomal protein L25/general stress protein Ctc [K02897]
* rpmA (LVJ81_10205): 50S ribosomal protein L27 [K02899]
* rpmB (LVJ81_02970): 50S ribosomal protein L28 [K02902]
* rpmC (LVJ81_11590): 50S ribosomal protein L29 [K02904]
* rpmD (LVJ81_11540): 50S ribosomal protein L30 [K02907]
* rpmE (LVJ81_10185): 50S ribosomal protein L31 [K02909]
* rpmF (LVJ81_03325): 50S ribosomal protein L32 [K02911]
* rpmG (LVJ81_02965): 50S ribosomal protein L33 [K02913]
* rpmH (LVJ81_02435): 50S ribosomal protein L34 [K02914]
* rpmI (LVJ81_09075): 50S ribosomal protein L35 [K02916]
* rpmJ (LVJ81_11520): 50S ribosomal protein L36 [K02919]
